Pathway: Ribosome - Photorhabdus akhurstii
KEGG pathway pakh03010
Organism: Photorhabdus akhurstii (Prokaryotes > Bacteria > Enterobacteria > Photorhabdus)
Genes are placed on KEGG's reference pathway by orthology. The organism may not use every step.
Class: Genetic Information Processing > Translation

## Genes
- B0X70_00300: 16S ribosomal RNA [K01977]
- B0X70_02380: 16S ribosomal RNA [K01977]
- B0X70_03980: 16S ribosomal RNA [K01977]
- B0X70_06455: 16S ribosomal RNA [K01977]
- B0X70_22285: 16S ribosomal RNA [K01977]
- B0X70_23730: 16S ribosomal RNA [K01977]
- B0X70_24010: 16S ribosomal RNA [K01977]
- B0X70_00310: 23S ribosomal RNA [K01980]
- B0X70_02390: 23S ribosomal RNA [K01980]
- B0X70_03995: 23S ribosomal RNA [K01980]
- B0X70_06470: 23S ribosomal RNA [K01980]
- B0X70_22270: 23S ribosomal RNA [K01980]
- B0X70_23720: 23S ribosomal RNA [K01980]
- B0X70_24000: 23S ribosomal RNA [K01980]
- rrf (B0X70_00315): 5S ribosomal RNA [K01985]
- rrf (B0X70_02395): 5S ribosomal RNA [K01985]
- rrf (B0X70_04000): 5S ribosomal RNA [K01985]
- rrf (B0X70_06475): 5S ribosomal RNA [K01985]
- rrf (B0X70_22265): 5S ribosomal RNA [K01985]
- rrf (B0X70_23715): 5S ribosomal RNA [K01985]
- rrf (B0X70_23985): 5S ribosomal RNA [K01985]
- rrf (B0X70_23995): 5S ribosomal RNA [K01985]
- B0X70_08440: 30S ribosomal protein S1 [K02945]
- B0X70_03845: 30S ribosomal protein S2 [K02967]
- B0X70_23895: 30S ribosomal protein S3 [K02982]
- B0X70_23805: 30S ribosomal protein S4 [K02986]
- B0X70_23840: 30S ribosomal protein S5 [K02988]
- B0X70_23040: 30S ribosomal protein S6 [K02990]
- B0X70_02035: 30S ribosomal protein S7 [K02992]
- B0X70_23855: 30S ribosomal protein S8 [K02994]
- B0X70_20505: 30S ribosomal protein S9 [K02996]
- B0X70_23930: 30S ribosomal protein S10 [K02946]
- B0X70_23810: 30S ribosomal protein S11 [K02948]
- B0X70_02030: 30S ribosomal protein S12 [K02950]
- B0X70_23815: 30S ribosomal protein S13 [K02952]
- B0X70_23860: 30S ribosomal protein S14 [K02954]
- B0X70_22785: 30S ribosomal protein S15 [K02956]
- B0X70_06385: 30S ribosomal protein S16 [K02959]
- B0X70_23880: 30S ribosomal protein S17 [K02961]
- B0X70_23030: 30S ribosomal protein S18 [K02963]
- B0X70_23905: 30S ribosomal protein S19 [K02965]
- B0X70_03450: 30S ribosomal protein S20 [K02968]
- B0X70_19910: 30S ribosomal protein S21 [K02970]
- B0X70_02065: 50S ribosomal protein L1 [K02863]
- B0X70_23910: 50S ribosomal protein L2 [K02886]
- B0X70_23925: 50S ribosomal protein L3 [K02906]
- B0X70_23920: 50S ribosomal protein L4 [K02926]
- B0X70_23865: 50S ribosomal protein L5 [K02931]
- B0X70_23850: 50S ribosomal protein L6 [K02933]
- B0X70_23025: 50S ribosomal protein L9 [K02939]
- B0X70_02070: 50S ribosomal protein L10 [K02864]
- B0X70_02060: 50S ribosomal protein L11 [K02867]
- B0X70_02075: 50S ribosomal protein L7/L12 [K02935]
- B0X70_20510: 50S ribosomal protein L13 [K02871]
- B0X70_23875: 50S ribosomal protein L14 [K02874]
- B0X70_23830: 50S ribosomal protein L15 [K02876]
- B0X70_23890: 50S ribosomal protein L16 [K02878]
- B0X70_23795: 50S ribosomal protein L17 [K02879]
- B0X70_23845: 50S ribosomal protein L18 [K02881]
- B0X70_06400: 50S ribosomal protein L19 [K02884]
- B0X70_13585: 50S ribosomal protein L20 [K02887]
- B0X70_22875: 50S ribosomal protein L21 [K02888]
- B0X70_23900: 50S ribosomal protein L22 [K02890]
- B0X70_23915: 50S ribosomal protein L23 [K02892]
- B0X70_23870: 50S ribosomal protein L24 [K02895]
- B0X70_14665: 50S ribosomal protein L25 [K02897]
- B0X70_22870: 50S ribosomal protein L27 [K02899]
- B0X70_24860: 50S ribosomal protein L28 [K02902]
- B0X70_23885: 50S ribosomal protein L29 [K02904]
- B0X70_23835: 50S ribosomal protein L30 [K02907]
- B0X70_00165: 50S ribosomal protein L31 [K02909]
- B0X70_24130: 50S ribosomal protein L31 [K02909]
- B0X70_14495: 50S ribosomal protein L32 [K02911]
- B0X70_24855: 50S ribosomal protein L33 [K02913]
- B0X70_25090: 50S ribosomal protein L34 [K02914]
- B0X70_13590: 50S ribosomal protein L35 [K02916]
- B0X70_00160: 50S ribosomal protein L36 [K02919]
- B0X70_23820: 50S ribosomal protein L36 [K02919]
